A KEGG organism pathway
Organism: Microbacterium invictum (Prokaryotes > Bacteria > Actinomycetota > Microbacterium)
Derived from the reference map by orthology, which does not show that the pathway is active here.

Reaction sequence 1:
1. L-Glutamate => 4-Aminobutanoate. L-Glutamate <=> 4-Aminobutanoate + CO2 (R00261, EC 4.1.1.15). Catalysed by glutamate decarboxylase: T9R20_16840.
2. 4-Aminobutanoate <=> Succinate semialdehyde. 4-Aminobutanoate + 2-Oxoglutarate <=> Succinate semialdehyde + L-Glutamate (R01648, EC 2.6.1.19). Catalysed by 4-aminobutyrate aminotransferase / (S)-3-amino-2-methylpropionate transaminase / 5-aminovalerate transaminase: gabT (T9R20_05220).
3. Succinate semialdehyde => Succinate. Succinate semialdehyde + NAD+ + H2O <=> Succinate + NADH + H+ (R00713, EC 1.2.1.16). Catalysed by succinate-semialdehyde dehydrogenase / glutarate-semialdehyde dehydrogenase: T9R20_05240, T9R20_12740. Alternatively: Succinate semialdehyde + NADP+ + H2O <=> Succinate + NADPH + H+ (R00714, EC 1.2.1.16, 1.2.1.79). Catalysed by succinate-semialdehyde dehydrogenase / glutarate-semialdehyde dehydrogenase: T9R20_05240, T9R20_12740.

Reaction sequence 2 (genes listed for only part of it):
1. Acetyl-CoA <=> Acetoacetyl-CoA. 2 Acetyl-CoA <=> CoA + Acetoacetyl-CoA (R00238, EC 2.3.1.9). Catalysed by acetyl-CoA C-acetyltransferase: T9R20_08055.
2. Acetoacetyl-CoA + Acetyl-CoA => (S)-3-Hydroxy-3-methylglutaryl-CoA. Reaction R01978. No gene is listed for this step.
3. (S)-3-Hydroxy-3-methylglutaryl-CoA => Acetoacetate + Acetyl-CoA. (S)-3-Hydroxy-3-methylglutaryl-CoA <=> Acetyl-CoA + Acetoacetate (R01360, EC 4.1.3.4). Catalysed by hydroxymethylglutaryl-CoA lyase: T9R20_03795.
4. Acetoacetate <=> (R)-3-Hydroxybutanoate. (R)-3-Hydroxybutanoate + NAD+ <=> Acetoacetate + NADH + H+ (R01361, EC 1.1.1.30). Catalysed by 3-hydroxybutyrate dehydrogenase: T9R20_08030.
5. From the product of step 3: Acetoacetate => Acetone. Reaction R01366. No gene is listed for this step.

Further reactions:
- Acetoacetate <=> Acetoacetyl-CoA. Succinyl-CoA + Acetoacetate <=> Succinate + Acetoacetyl-CoA (R00410, EC 2.8.3.5). Catalysed by 3-oxoacid CoA-transferase subunit A: T9R20_08045; 3-oxoacid CoA-transferase subunit B: T9R20_08050.
- Succinate <=> Fumarate. Quinone + Succinate <=> Hydroquinone + Fumarate (R02164, EC 1.3.5.1). Catalysed by succinate dehydrogenase flavoprotein subunit: sdhA (T9R20_12575); succinate dehydrogenase iron-sulfur subunit: T9R20_12580; succinate dehydrogenase cytochrome b subunit: sdhC (T9R20_12565); succinate dehydrogenase membrane anchor subunit: T9R20_12570.
- Pyruvate => (S)-2-Acetolactate. (S)-2-Acetolactate + CO2 <=> 2 Pyruvate (R00226, EC 2.2.1.6). Catalysed by acetolactate synthase I/II/III large subunit: T9R20_08080; acetolactate synthase I/III small subunit: ilvN (T9R20_08085).
- (S)-2-Acetolactate => (R)-Acetoin. (S)-2-Acetolactate <=> (R)-Acetoin + CO2 (R02948, EC 4.1.1.5). Catalysed by acetolactate decarboxylase: T9R20_08010.
- (R)-Acetoin <=> (R,R)-Butane-2,3-diol. (R,R)-Butane-2,3-diol + NAD+ <=> (R)-Acetoin + NADH + H+ (R02946, EC 1.1.1.4). Catalysed by (R,R)-butanediol dehydrogenase / meso-butanediol dehydrogenase / diacetyl reductase: T9R20_01580, T9R20_14635, T9R20_14640; meso-butanediol dehydrogenase / (S,S)-butanediol dehydrogenase / diacetyl reductase: T9R20_14650.
- Diacetyl => (R)-Acetoin. (R)-Acetoin + NAD+ <=> Diacetyl + NADH + H+ (R02855, EC 1.1.1.303). Catalysed by (R,R)-butanediol dehydrogenase / meso-butanediol dehydrogenase / diacetyl reductase: T9R20_01580, T9R20_14635, T9R20_14640; meso-butanediol dehydrogenase / (S,S)-butanediol dehydrogenase / diacetyl reductase: T9R20_14650.
- Diacetyl => (S)-Acetoin. Diacetyl + NADH + H+ <=> (S)-Acetoin + NAD+ (R09078, EC 1.1.1.304). Catalysed by meso-butanediol dehydrogenase / (S,S)-butanediol dehydrogenase / diacetyl reductase: T9R20_14650.
- (S)-Acetoin <=> (S,S)-Butane-2,3-diol. (S,S)-Butane-2,3-diol + NAD+ <=> (S)-Acetoin + NADH + H+ (R03707, EC 1.1.1.76). Catalysed by meso-butanediol dehydrogenase / (S,S)-butanediol dehydrogenase / diacetyl reductase: T9R20_14650.
- Crotonoyl-CoA <=> (S)-3-Hydroxybutanoyl-CoA. (S)-3-Hydroxybutanoyl-CoA <=> Crotonoyl-CoA + H2O (R03026, EC 4.2.1.17). Catalysed by enoyl-CoA hydratase: T9R20_02835.
- (S)-3-Hydroxybutanoyl-CoA <=> Acetoacetyl-CoA. (S)-3-Hydroxybutanoyl-CoA + NADP+ <=> Acetoacetyl-CoA + NADPH + H+ (R01976, EC 1.1.1.157). Catalysed by 3-hydroxybutyryl-CoA dehydrogenase: T9R20_01635, T9R20_02080, T9R20_02130.
- meso-2,3-Butanediol <=> (S)-Acetoin. meso-2,3-Butanediol + NAD+ <=> (S)-Acetoin + NADH + H+ (R10504, EC 1.1.1.-). Catalysed by (R,R)-butanediol dehydrogenase / meso-butanediol dehydrogenase / diacetyl reductase: T9R20_01580, T9R20_14635, T9R20_14640.
- meso-2,3-Butanediol <=> (R)-Acetoin. meso-2,3-Butanediol + NAD+ <=> (R)-Acetoin + NADH + H+ (R10505, EC 1.1.1.-). Catalysed by meso-butanediol dehydrogenase / (S,S)-butanediol dehydrogenase / diacetyl reductase: T9R20_14650.

Compounds on the reference map, across all species:
Pyruvate; Acetyl-CoA; L-Glutamate; 2-Oxoglutarate; Succinate; Succinyl-CoA; Fumarate; Methanol; Butanoyl-CoA; Acetoacetate; Acetone; Succinate semialdehyde; Butanoic acid; Acetoacetyl-CoA; 4-Aminobutanoate; (S)-3-Hydroxy-3-methylglutaryl-CoA; (R)-Malate; Diacetyl; (R)-Acetoin; Crotonoyl-CoA; 4-Hydroxybutanoic acid; (R)-3-Hydroxybutanoate; (S)-3-Hydroxybutanoyl-CoA; Maleic acid; Butanal; (S)-Acetoin; Propan-2-ol; Vinylacetyl-CoA; Glutaconyl-1-CoA; Butanoylphosphate; 2-Hydroxyglutarate; (R,R)-Butane-2,3-diol; (S,S)-Butane-2,3-diol; 2-Hydroxyglutaryl-CoA; (R)-3-Hydroxybutanoyl-CoA; (R)-3-((R)-3-Hydroxybutanoyloxy)butanoate; (S)-2-Acetolactate; 1-Butanol; Poly-beta-hydroxybutyrate; 3-Butynoate; 3-Butyn-1-al; 3-Butyn-1-ol; 4-Hydroxybutyryl-CoA; Methyl acetate; meso-2,3-Butanediol; Propane; Butane

This pathway is Butanoate metabolism - Microbacterium invictum.
KEGG pathway minv00650
Class: Metabolism > Carbohydrate metabolism

Modules complete in this genome:
- GABA (gamma-Aminobutyrate) shunt (M00027)

Related pathways:
- Glycolysis / Gluconeogenesis; Citrate cycle (TCA cycle); Alanine, aspartate and glutamate metabolism; Arginine and proline metabolism; Pyruvate metabolism; Vitamin B6 metabolism
